# RNA biosynthesis > RNA polymerase II-dependent transcription > transcription co-activation > MEDIATOR complex > head module > component MED18

Organism: Petunia axillaris
Source: MapMan bin assignment (PLAZA 5.0)

Genes assigned to this bin (1):
- Peaxi162Scf00479g00910

Identifier: 15.3.4.4.1.5
Parent bin: RNA biosynthesis > RNA polymerase II-dependent transcription > transcription co-activation > MEDIATOR complex > head module
